A KEGG organism pathway
Organism: Celeribacter ethanolicus (Prokaryotes > Bacteria > Alphaproteobacteria > Celeribacter)
The steps and any description are KEGG's general ones. This genome's genes are matched to them by orthology.

Interactions and regulation (reference wiring, genes placed by orthology)
CEW89_11915 [ompU] activates beta-Lactam antibiotics.
beta-Lactam antibiotics inhibits CEW89_04805 [mrcA], mrdA, CEW89_00040 [ftsI] and the complex of CEW89_00655 [acrB]/CEW89_18845 [acrB] + CEW89_00660 [acrA]/CEW89_18840 [acrA] + CEW89_08325 [tolC].
beta-Lactam antibiotics indirectly activates oppB group (oppB, oppD, CEW89_01280 [oppA], CEW89_01270 [oppC], CEW89_01260 [oppF]).
oppB group indirectly activates CEW89_02650 [nagZ].
CEW89_17770 [penP] inhibits beta-Lactam antibiotics.

Genes
CEW89_02650: beta-N-acetylhexosaminidase [K01207; EC 3.2.1.52]
CEW89_00660: efflux RND transporter periplasmic adaptor subunit [K03585]
CEW89_18840: efflux transporter periplasmic adaptor subunit [K03585]
CEW89_00040: penicillin-binding protein 2 [K03587; EC 3.4.16.4]
CEW89_04805: penicillin-binding protein [K05366; EC 2.4.99.28, 3.4.16.4]
mrdA (CEW89_16540): penicillin-binding protein 2 [K05515; EC 3.4.16.4]
CEW89_11915: hypothetical protein [K08720]
CEW89_01260: oligopeptide ABC transporter ATP-binding protein OppF [K10823]
CEW89_08325: transporter [K12340]
CEW89_01280: oligopeptide ABC transporter substrate-binding protein OppA [K15580]
oppB (CEW89_01275): oligopeptide transporter permease [K15581]
CEW89_01270: peptide ABC transporter permease [K15582]
oppD (CEW89_01265): ABC transporter ATP-binding protein [K15583]
CEW89_17770: class A beta-lactamase [K17836; EC 3.5.2.6]
CEW89_00655: hydrophobe\/amphiphile efflux-1 family RND transporter [K18138]
CEW89_18845: multidrug transporter AcrB [K18138]

This pathway is beta-Lactam resistance - Celeribacter ethanolicus.
KEGG pathway ceh01501
Class: Human Diseases > Drug resistance: antimicrobial
